Organism: Thermoplasma volcanium GSS1, genome GCF_000011185.1 (Thermoplasmatota); 24 of 33 orthologous groups of one pathway present.

- Rpl7Ae, Ribosomal protein L7Ae (RNA K-turn-binding protein) (COG1358): TVG_RS02340 (WP_010916707.1, 121 aa)
- RPP1A, Ribosomal protein L12E/L44/L45/RPP1/RPP2 (COG2058): TVG_RS02180 (WP_010916678.1, 104 aa)
- RPL15A, Ribosomal protein L15E (COG1632): TVG_RS02800 (WP_010916793.1, 197 aa)
- RPL18A, Ribosomal protein L18E (COG1727): TVG_RS06070 (WP_010917392.1, 122 aa)
- RPL19A, Ribosomal protein L19E (COG2147): TVG_RS01795 (WP_010916601.1, 149 aa)
- RPL21A, Ribosomal protein L21E (COG2139): TVG_RS01635 (WP_010916570.1, 98 aa)
- RPL24A, Ribosomal protein L24E (COG2075): TVG_RS02350 (WP_010916709.1, 66 aa)
- RPL31A, Ribosomal protein L31E (COG2097): TVG_RS00050 (WP_010916267.1, 89 aa)
- Rpl32e, Ribosomal protein L32E (COG1717): TVG_RS01790 (WP_010916600.1, 128 aa)
- RPL43A, Ribosomal protein L37AE/L43A (COG1997): TVG_RS01620 (WP_010916567.1, 80 aa)
- RPL37A, Ribosomal protein L37E (COG2126): TVG_RS08260 (WP_010916613.1, 54 aa)
- RPL39, Ribosomal protein L39E (COG2167): TVG_RS00045 (WP_010916266.1, 51 aa)
- RPL40A, Ribosomal protein L40E (COG1552): TVG_RS08250 (WP_010916525.1, 49 aa)
- RPL42A, Ribosomal protein L44E (COG1631): TVG_RS02150 (WP_241760308.1, 91 aa)
- RPS3A, Ribosomal protein S3AE (COG1890): TVG_RS06675 (WP_010917505.1, 215 aa)
- RPS4A, Ribosomal protein S4E (COG1471): TVG_RS01770 (WP_010916595.1, 235 aa)
- RPS6A, Ribosomal protein S6E (S10) (COG2125): TVG_RS06820 (WP_010917533.1, 128 aa)
- RPS8A, Ribosomal protein S8E (COG2007): TVG_RS02910 (WP_010916813.1, 127 aa)
- RPS17A, Ribosomal protein S17E (COG1383): TVG_RS03400 (WP_010916905.1, 75 aa)
- RPS19A, Ribosomal protein S19E (S16A) (COG2238): TVG_RS00035 (WP_010916264.1, 150 aa)
- RPS24A, Ribosomal protein S24E (COG2004): TVG_RS02520 (WP_010916741.1, 99 aa)
- RPS27ae, Ribosomal protein S27AE (COG1998): TVG_RS02515 (WP_010916740.1, 55 aa)
- RPS27A, Ribosomal protein S27E (COG2051): TVG_RS02145 (WP_010916671.1, 65 aa)
- RPS28A, Ribosomal protein S28E/S33 (COG2053): TVG_RS02345 (WP_010916708.1, 69 aa)
Not found in this genome: RPL13 (COG4352), RPL14A (COG2163), RPL20A (COG2157), RPL30E (COG1911), RPL34A (COG2174), Rpl35A (COG2451), RPS25 (COG4901), RPS26B (COG4830), RPS30 (COG4919)

Pathway or system: Archaeal ribosomal proteins.
